L-proline degradation into L-glutamate in Roseivivax lentus

Class: Amino-acid degradation. Proteins placed by automatic annotation (unreviewed entries).

Sub-pathway: L-glutamate from L-proline
Step 2 of 2: L-glutamate gamma-semialdehyde dehydrogenase (EC 1.2.1.88); proline dehydrogenase (EC 1.5.5.2). Genes: SAMN05421759_11093 (A0A1N7NV72)
  L-glutamate 5-semialdehyde + NAD(+) + H2O = L-glutamate + NADH + 2 H(+) [RHEA:30235]
  L-proline + a quinone = (S)-1-pyrroline-5-carboxylate + a quinol + H(+) [RHEA:23784]
